Pathway: Phosphotransferase system (PTS) - Fusobacterium polymorphum
KEGG pathway fpol02060
Organism: Fusobacterium polymorphum (Prokaryotes > Bacteria > Fusobacteriota > Fusobacterium)
Projected from a reference pathway through KEGG orthologs, so not all of it need apply to this organism.
Class: Environmental Information Processing > Membrane transport

## Interactions and regulation (reference wiring, genes placed by orthology)
  Key: -> activation, -| inhibition, => induced expression, =| repressed expression, --- binding, -+- dissociation, ..> indirect effect, -/- lost interaction, ... state change.
  ptsI -> ptsH/crh (phosphorylation)
  ptsH/crh -> crr; ptsG; sacX; the complex of bglF + crr (phosphorylation)
  crr is linked to D-Glucose 6-phosphate (relation type not given)
  ptsG is linked to N-Acetyl-D-glucosamine 6-phosphate (relation type not given)
  crr is linked to Maltose 6'-phosphate/D-Glucose 6-phosphate (relation type not given)
  sacX is linked to Sucrose 6-phosphate (relation type not given)
  crr is linked to Arbutin 6-phosphate/Salicin 6-phosphate/6-Phospho-beta-D-glucosyl-(1,4)-D-glucose (relation type not given)
  crr is linked to N-Acetylmuramic acid 6-phosphate (relation type not given)
  The complex of bglF + crr is linked to alpha,alpha'-Trehalose 6-phosphate (relation type not given)
  ptsH/crh -> fruA_1 (phosphorylation)
  D-Glucose is linked to crr (relation type not given)
  lacC is linked to beta-D-Fructose 1,6-bisphosphate (relation type not given)
  N-Acetyl-D-glucosamine is linked to ptsG (relation type not given)
  Maltose/D-Glucose is linked to crr (relation type not given)
  Sucrose is linked to sacX (relation type not given)
  Arbutin/Salicin/Cellobiose is linked to crr (relation type not given)
  Nitrogen is linked to fruA_2/ERS445057_02229 [ptsN] (relation type not given)
  alpha,alpha-Trehalose is linked to the complex of bglF + crr (relation type not given)
  N-Acetylmuramate is linked to crr (relation type not given)

## Genes
  ptsI (ERS445057_00251): Phosphoenolpyruvate-protein phosphotransferase [K08483; EC 2.7.3.9]
  ptsH (ERS445057_00250): Phosphocarrier protein HPr [K02784]
  crh (ERS445057_00271): Catabolite repression HPr [K02784]
  crr (ERS445057_01312): Glucose-specific phosphotransferase enzyme IIA component [K02777; EC 2.7.1.-]
  ptsG (ERS445057_02144): EIICB-Glc [K02804; EC 2.7.1.193]
  sacX (ERS445057_00956): PTS system sac EIIBC component [K02810; EC 2.7.1.211]
  bglF (ERS445057_00955): EIIBCA-Bgl [K02819; EC 2.7.1.201]
  fruA_1 (ERS445057_02045): EIIABC-Fru [K02770; EC 2.7.1.202]
  lacC (ERS445057_02044): Tagatose-6-phosphate kinase [K00882; EC 2.7.1.56]
  ERS445057_02229: PTS system 2-O-a-mannosyl-D-glycerate specific transporter subunit IIABC [K02806; EC 2.7.1.-]
  fruA_2 (ERS445057_02107): EIIABC-Fru [K02806; EC 2.7.1.-]
